# Tyrosine metabolism - Ipomoea nil (Japanese morning glory)
KEGG pathway ini00350
Organism: Ipomoea nil (Japanese morning glory) (Eukaryotes > Plants > Eudicots > Morning-glory family)
Projected from a reference pathway through KEGG orthologs, so not all of it need apply to this organism.
Class: Metabolism > Amino acid metabolism

Tyrosine degradation, tyrosine => homogentisate (module M00044, complete in this genome)
1) L-Tyrosine <=> 3-(4-Hydroxyphenyl)pyruvate. L-Tyrosine + 2-Oxoglutarate <=> 3-(4-Hydroxyphenyl)pyruvate + L-Glutamate (R00734, EC 2.6.1.1, 2.6.1.5, 2.6.1.9). Catalysed by aspartate aminotransferase, chloroplastic: 109169558; tyrosine aminotransferase: 109188066, 109188259, 109188345; histidinol-phosphate aminotransferase: 109185882; aspartate aminotransferase, cytoplasmic: 109186909, 109178694; aspartate aminotransferase, mitochondrial: 109146939, 109159193, 109188052; bifunctional aspartate aminotransferase and glutamate/aspartate-prephenate aminotransferase: 109178510, 109177882.
2) 3-(4-Hydroxyphenyl)pyruvate => Homogentisate. 3-(4-Hydroxyphenyl)pyruvate + Oxygen <=> Homogentisate + CO2 (R02521, EC 1.13.11.27). Catalysed by 4-hydroxyphenylpyruvate dioxygenase: 109192540.
3) Homogentisate => 4-Maleylacetoacetate. Homogentisate + Oxygen <=> 4-Maleylacetoacetate (R02519, EC 1.13.11.5). Catalysed by homogentisate 1,2-dioxygenase: DR13 (109163649).
4) 4-Maleylacetoacetate <=> 4-Fumarylacetoacetate (R03181, EC 5.2.1.2). Catalysed by maleylacetoacetate isomerase: 109183795, 109191887, 109174559, 109185600, 109191886.
5) 4-Fumarylacetoacetate => Acetoacetate + Fumarate. Acetoacetate + Fumarate <=> 4-Fumarylacetoacetate + H2O (R01364, EC 3.7.1.2). Catalysed by fumarylacetoacetase: 109169816, 109169832.

Further reactions
* 3,4-Dihydroxy-L-phenylalanine => Dopamine. 3,4-Dihydroxy-L-phenylalanine <=> Dopamine + CO2 (R02080, EC 4.1.1.28). Catalysed by aromatic-L-amino-acid/L-tryptophan decarboxylase: 109187863, 109173461.
* L-Tyrosine => 3,4-Dihydroxy-L-phenylalanine. Oxygen + 2 L-Tyrosine <=> 2 3,4-Dihydroxy-L-phenylalanine (R00031, EC 1.10.3.1). Catalysed by polyphenol oxidase: 109169714, 109158689, 109158694, 109156042, 109156043, 109156046, 109175465, 109175511, 109175521, 109175418, 109150558, 109169856, 109176158, 109176160, 109176161.
* 3,4-Dihydroxy-L-phenylalanine => Dopaquinone. Oxygen + 2 3,4-Dihydroxy-L-phenylalanine <=> 2 Dopaquinone + 2 H2O (R00045, EC 1.10.3.1). Catalysed by polyphenol oxidase: 109169714, 109158689, 109158694, 109156042, 109156043, 109156046, 109175465, 109175511, 109175521, 109175418, 109150558, 109169856, 109176158, 109176160, 109176161.
* 3-(3,4-Dihydroxyphenyl)pyruvate => (R)-3-(3,4-Dihydroxyphenyl)lactate. (R)-3-(3,4-Dihydroxyphenyl)lactate + NAD+ <=> 3-(3,4-Dihydroxyphenyl)pyruvate + NADH + H+ (R03373, EC 1.1.1.237). Catalysed by hydroxyphenylpyruvate reductase: 109188277.
* 3-(3,4-Dihydroxyphenyl)pyruvate => (R)-3-(3,4-Dihydroxyphenyl)lactate. (R)-3-(3,4-Dihydroxyphenyl)lactate + NADP+ <=> 3-(3,4-Dihydroxyphenyl)pyruvate + NADPH + H+ (R12252, EC 1.1.1.237). Catalysed by hydroxyphenylpyruvate reductase: 109188277.
* L-Tyrosine => Tyramine. L-Tyrosine <=> Tyramine + CO2 (R00736, EC 4.1.1.28). Catalysed by aromatic-L-amino-acid/L-tryptophan decarboxylase: 109187863, 109173461.
* Tyramine => 4-Hydroxyphenylacetaldehyde. Tyramine + H2O + Oxygen <=> 4-Hydroxyphenylacetaldehyde + Ammonia + Hydrogen peroxide (R02382, EC 1.4.3.21). Catalysed by primary-amine oxidase: 109186033, 109160628, 109175802, 109162359, 109153239, 109172074, 109160658.
* 3-Fumarylpyruvate => Pyruvate + Fumarate. 3-Fumarylpyruvate + H2O <=> Fumarate + Pyruvate (R01085, EC 3.7.1.5). Catalysed by acylpyruvate hydrolase: 109175754, 109155803.
* L-Tyrosine => Dopaquinone. 3,4-Dihydroxy-L-phenylalanine + L-Tyrosine + Oxygen <=> Dopaquinone + 3,4-Dihydroxy-L-phenylalanine + H2O (R02078, EC 1.10.3.1). Catalysed by polyphenol oxidase: 109169714, 109158689, 109158694, 109156042, 109156043, 109156046, 109175465, 109175511, 109175521, 109175418, 109150558, 109169856, 109176158, 109176160, 109176161.
* 3-(4-Hydroxyphenyl)pyruvate <=> 2-Hydroxy-3-(4-hydroxyphenyl)propenoate (R03342, EC 5.3.2.1). Catalysed by phenylpyruvate tautomerase: 109159053, 109191680, 109181365, 109181050.
* Dopamine => 3,4-Dihydroxyphenylacetaldehyde. Dopamine + H2O + Oxygen <=> 3,4-Dihydroxyphenylacetaldehyde + Ammonia + Hydrogen peroxide (R04300, EC 1.4.3.21). Catalysed by primary-amine oxidase: 109186033, 109160628, 109175802, 109162359, 109153239, 109172074, 109160658.
* (R)-3-(4-Hydroxyphenyl)lactate <=> 3-(4-Hydroxyphenyl)pyruvate. (R)-3-(4-Hydroxyphenyl)lactate + NAD+ <=> 3-(4-Hydroxyphenyl)pyruvate + NADH + H+ (R03337, EC 1.1.1.237). Catalysed by hydroxyphenylpyruvate reductase: 109188277.
* (R)-3-(4-Hydroxyphenyl)lactate <=> 3-(4-Hydroxyphenyl)pyruvate. (R)-3-(4-Hydroxyphenyl)lactate + NADP+ <=> 3-(4-Hydroxyphenyl)pyruvate + NADPH + H+ (R03339, EC 1.1.1.237). Catalysed by hydroxyphenylpyruvate reductase: 109188277.
* 3,4-Dihydroxyphenylethyleneglycol <=> 3,4-Dihydroxymandelaldehyde. 3,4-Dihydroxyphenylethyleneglycol + NAD+ <=> 3,4-Dihydroxymandelaldehyde + NADH + H+ (R04880, EC 1.1.1.1). Catalysed by alcohol dehydrogenase: 109179952, 109189601, 109164576, 109164577, 109190985; S-(hydroxymethyl)glutathione dehydrogenase / alcohol dehydrogenase: In17 (109178698), 109184790, 109184791, 109184793, 109173835, 109189281, 109182211, 109182212, 109174628, 109178696, 109178697; alcohol dehydrogenase class-P: 109169903, 109169905, 109169906.

Modules complete in this genome
* Tyrosine degradation, tyrosine => homogentisate (M00044)
